EMBL GEMs Methylogaea oryzae JCM 16910: Aromatic Compounds Degradation, B Ketoadipate pathway
Organism: Methylogaea oryzae JCM 16910
5 reactions and 1 gene.
The model file names no subsystems; reactions are grouped by the subsystem or pathway that their identifiers have in BiGG, VMH, KEGG or MetaCyc, so a group may be only a fragment of its pathway.

reaction | equation | compartment | EC | gene rule | PMID
4 hydroxybenzoate NADPHoxygen oxidoreductase  3 hydroxylating | 4-Hydroxybenzoate + H+ + NADPH + O2 -> H2O + NADP+ + 3,4-Dihydroxybenzoate | cytosol | 1.14.13.33 | - | -
Protocatechuate 3 4 dioxygenase | O2 + 3,4-Dihydroxybenzoate -> 2 H+ + Cis,cis-Butadiene-1,2,4-tricarboxylate | cytosol | 1.13.11.3 | - | -
MUCCY kt | H+ + Cis,cis-Butadiene-1,2,4-tricarboxylate -> 4-Carboxymuconolactone | cytosol | 5.5.1.2 | - | -
4CMLCL kt | H+ + 4-Carboxymuconolactone -> CO2 + 5-Oxo-4,5-dihydrofuran-2-acetate | cytosol | 4.1.1.44 | - | -
3-oxoadipate enol-lactone hydrolase | H2O + 5-Oxo-4,5-dihydrofuran-2-acetate -> H+ + 3-Oxoadipate | cytosol | 3.1.1.24 | WP_054775042.1 | -